Pathway: Vancomycin resistance - Thalassospira lucentensis
KEGG pathway tlu01502
Organism: Thalassospira lucentensis (Prokaryotes > Bacteria > Alphaproteobacteria > Thalassospira)
Genes are placed on KEGG's reference pathway by orthology. The organism may not use every step.
Class: Human Diseases > Drug resistance: antimicrobial

Vancomycin (VCM) is a glycopeptide antibiotic agent that inhibits the synthesis of peptidolgycan in the production of bacterial cell walls. It is active in most Gram-positive bacteria and acts by binding to the D-Ala-D-Ala C-terminus of pentapeptide, thus blocking the addition of subunits to the peptidoglycan backbone. The resistance to VCM was first described among enterococci in the late 1980s in Europe. Subsequently, vancomycin-resistant enteococci (VRE) have been observed in many countries. The genes encoding resistance are carried on plasmids that can tranfer themselves from cell to cell and on tranponsons that can jump from plamids to the chromosome. Up to now, at least six resistance operon types are characterized, namely VanA, VanB, VanC, VanD, VanE and VanG. The VanA and VanB operons are detected on plasmids or in the chromosome, whereas the rest are found in the chromosome. In addition, Streptomyces, which is non-pathogenic, non-glycopeptide-producing actinomycete, also shows high-level resistance to VCM. In Streptomyces, novel genes (vanK and vanJ) are characterized with no counterparts found in the resistance clusters of pathogenic bacteria. The expression of vancomycin resistance pathway is induced by the VanS-VanR two component system, and D-Ala-D-Lac or D-Ala-D-Ser dipsipeptides are formed in place of D-Ala-D-Ala dipeptide. Thus, VCM cannot bind to pentadepsipeptide[D-Lac] or pentadepsipeptide[D-Ser]. The D-Ala-D-Lac variation shows high levels of resistance to VCM, especially in VanA type, wheras the D-Ala-D-Ser variation shows low levels of resistance. The modified pepidoglycan can interact with cross-linking enzymes (PBPs), thus cell wall is successfully formed.

[Genes]
* ddpX (R1T41_08000): D-alanyl-D-alanine dipeptidase [K08641; EC 3.4.13.22]
* R1T41_03325: D-alanine--D-alanine ligase [K01921; EC 6.3.2.4]
* alr (R1T41_21280): alanine racemase [K01775; EC 5.1.1.1]
* murF (R1T41_03255): UDP-N-acetylmuramoyl-tripeptide--D-alanyl-D-alanine ligase [K01929; EC 6.3.2.10]
* mraY (R1T41_03260): phospho-N-acetylmuramoyl-pentapeptide-transferase [K01000; EC 2.7.8.13]
* murG (R1T41_03310): undecaprenyldiphospho-muramoylpentapeptide beta-N-acetylglucosaminyltransferase [K02563; EC 2.4.1.227]
